Pathway: Pantothenate and CoA biosynthesis - Aquabacterium olei
KEGG pathway aon00770
Organism: Aquabacterium olei (Prokaryotes > Bacteria > Betaproteobacteria > Aquabacterium)
The steps and any description are KEGG's general ones. This genome's genes are matched to them by orthology.
Class: Metabolism > Metabolism of cofactors and vitamins

[Coenzyme A biosynthesis, pantothenate => CoA (module M00120, complete in this genome)]
1. Pantothenate => D-4'-Phosphopantothenate. ATP + Pantothenate <=> ADP + D-4'-Phosphopantothenate (R03018, EC 2.7.1.33). Catalysed by type III pantothenate kinase: DEH84_07555.
2. D-4'-Phosphopantothenate => (R)-4'-Phosphopantothenoyl-L-cysteine. CTP + D-4'-Phosphopantothenate + L-Cysteine <=> CMP + Diphosphate + (R)-4'-Phosphopantothenoyl-L-cysteine (R04231, EC 6.3.2.5). Catalysed by phosphopantothenoylcysteine decarboxylase / phosphopantothenate---cysteine ligase: coaBC (DEH84_05975).
3. (R)-4'-Phosphopantothenoyl-L-cysteine => Pantetheine 4'-phosphate. (R)-4'-Phosphopantothenoyl-L-cysteine <=> Pantetheine 4'-phosphate + CO2 (R03269, EC 4.1.1.36). Catalysed by phosphopantothenoylcysteine decarboxylase / phosphopantothenate---cysteine ligase: coaBC.
4. Pantetheine 4'-phosphate <=> Dephospho-CoA. ATP + Pantetheine 4'-phosphate <=> Diphosphate + Dephospho-CoA (R03035, EC 2.7.7.3). Catalysed by pantetheine-phosphate adenylyltransferase: DEH84_10850.
5. Dephospho-CoA => CoA. ATP + Dephospho-CoA <=> ADP + CoA (R00130, EC 2.7.1.24). Catalysed by dephospho-CoA kinase: DEH84_13800.

[Pyrimidine degradation, uracil => beta-alanine, thymine => 3-aminoisobutanoate (module M00046, complete in this genome)]
1. Uracil <=> 5,6-Dihydrouracil. 5,6-Dihydrouracil + NAD+ <=> Uracil + NADH + H+ (R00977, EC 1.3.1.1). Catalysed by dihydropyrimidine dehydrogenase (NAD+) subunit PreT: DEH84_00970; dihydropyrimidine dehydrogenase (NAD+) subunit PreA: DEH84_00975.
2. 5,6-Dihydrouracil => 3-Ureidopropionate. 5,6-Dihydrouracil + H2O <=> 3-Ureidopropionate (R02269, EC 3.5.2.2). Catalysed by dihydropyrimidinase: hydA (DEH84_00980).
3. 3-Ureidopropionate => beta-Alanine. 3-Ureidopropionate + H2O <=> beta-Alanine + CO2 + Ammonia (R00905, EC 3.5.1.6). Catalysed by beta-ureidopropionase / N-carbamoyl-L-amino-acid hydrolase: uraD (DEH84_07260), DEH84_00985.
4. New starting compound: Thymine => (R)-5,6-Dihydrothymine. (R)-5,6-Dihydrothymine + NAD+ <=> Thymine + NADH + H+ (R11026, EC 1.3.1.1). Catalysed by dihydropyrimidine dehydrogenase (NAD+) subunit PreT: DEH84_00970; dihydropyrimidine dehydrogenase (NAD+) subunit PreA: DEH84_00975.
5. (R)-5,6-Dihydrothymine => (R)-3-Ureidoisobutyrate. (R)-5,6-Dihydrothymine + H2O <=> (R)-3-Ureidoisobutyrate (R03055, EC 3.5.2.2). Catalysed by dihydropyrimidinase: hydA.
6. (R)-3-Ureidoisobutyrate => (R)-3-Amino-2-methylpropanoate. (R)-3-Ureidoisobutyrate + H2O <=> (R)-3-Amino-2-methylpropanoate + CO2 + Ammonia (R04666, EC 3.5.1.6). Catalysed by beta-ureidopropionase / N-carbamoyl-L-amino-acid hydrolase: uraD, DEH84_00985.

[Pantothenate biosynthesis, valine/L-aspartate => pantothenate (module M00119, partly present)]
1. L-Valine <=> 3-Methyl-2-oxobutanoic acid. L-Valine + 2-Oxoglutarate <=> 3-Methyl-2-oxobutanoic acid + L-Glutamate (R01214, EC 2.6.1.42). Catalysed by branched-chain amino acid aminotransferase: DEH84_15025.
2. 3-Methyl-2-oxobutanoic acid => 2-Dehydropantoate. 5,10-Methylenetetrahydrofolate + 3-Methyl-2-oxobutanoic acid + H2O <=> Tetrahydrofolate + 2-Dehydropantoate (R01226, EC 2.1.2.11). Catalysed by 3-methyl-2-oxobutanoate hydroxymethyltransferase: panB (DEH84_10965).
3. 2-Dehydropantoate <=> (R)-Pantoate. Reaction R02472. No gene is listed for this step.
4. New starting compound: L-Aspartate => beta-Alanine. L-Aspartate <=> beta-Alanine + CO2 (R00489, EC 4.1.1.11). Catalysed by aspartate 1-decarboxylase: DEH84_16745.
5. (R)-Pantoate + beta-Alanine => Pantothenate. ATP + (R)-Pantoate + beta-Alanine <=> AMP + Diphosphate + Pantothenate (R02473, EC 6.3.2.1). Catalysed by pantoate--beta-alanine ligase: DEH84_10960.

[Further reactions]
- 3-Aminopropanal => beta-Alanine. 3-Aminopropanal + NAD+ + H2O <=> beta-Alanine + NADH + H+ (R00904, EC 1.2.1.3). Catalysed by aldehyde dehydrogenase (NAD+): DEH84_04290.
- CoA + Apo-[acyl-carrier protein] => Acyl-carrier protein + Adenosine 3',5'-bisphosphate. CoA + Apo-[acyl-carrier protein] <=> Adenosine 3',5'-bisphosphate + Acyl-carrier protein (R01625, EC 2.7.8.7). Catalysed by holo-[acyl-carrier protein] synthase: DEH84_07505.
- Pyruvate => (S)-2-Acetolactate. (S)-2-Acetolactate + CO2 <=> 2 Pyruvate (R00226, EC 2.2.1.6). Catalysed by acetolactate synthase I/II/III large subunit: DEH84_11470; acetolactate synthase I/III small subunit: DEH84_11465.
- (S)-2-Acetolactate => (R)-2,3-Dihydroxy-3-methylbutanoate. (R)-2,3-Dihydroxy-3-methylbutanoate + NADP+ <=> (S)-2-Acetolactate + NADPH + H+ (R04439, EC 1.1.1.86). Catalysed by ketol-acid reductoisomerase: DEH84_11460.
- (R)-2,3-Dihydroxy-3-methylbutanoate => 3-Methyl-2-oxobutanoic acid. (R)-2,3-Dihydroxy-3-methylbutanoate <=> 3-Methyl-2-oxobutanoic acid + H2O (R04441, EC 4.2.1.9). Catalysed by dihydroxy-acid dehydratase: DEH84_11310.
- Pantetheine => Pantetheine 4'-phosphate. ATP + Pantetheine <=> ADP + Pantetheine 4'-phosphate (R02971, EC 2.7.1.33). Catalysed by type III pantothenate kinase: DEH84_07555.
- N-((R)-Pantothenoyl)-L-cysteine => (R)-4'-Phosphopantothenoyl-L-cysteine. ATP + N-((R)-Pantothenoyl)-L-cysteine <=> ADP + (R)-4'-Phosphopantothenoyl-L-cysteine (R04391, EC 2.7.1.33). Catalysed by type III pantothenate kinase: DEH84_07555.

[Modules complete in this genome]
- Valine/isoleucine biosynthesis, pyruvate => valine / 2-oxobutanoate => isoleucine (M00019)
- Pyrimidine degradation, uracil => beta-alanine, thymine => 3-aminoisobutanoate (M00046)
- Coenzyme A biosynthesis, pantothenate => CoA (M00120)
